Organism: Chara braunii
Source: MapMan bin assignment (PLAZA 5.0)

Genes assigned to this bin (1):
- CBR_g41282

MapMan bin: Amino acid metabolism > degradation > proline > proline dehydrogenase
Identifier: 4.2.3.1
Parent bin: Amino acid metabolism > degradation > proline
